Selenocysteinyl-tRNA(Sec) biosynthesis in Oryzisolibacter propanilivorax

Class: Aminoacyl-tRNA biosynthesis. Proteins placed by automatic annotation (unreviewed entries).

Sub-pathway: L-seryl-tRNA(Sec) from L-serine and tRNA(Sec)
Step 1 of 1: serine--tRNA ligase (EC 6.1.1.11). Genes: serS (SAMN05428957_103196, A0A1G9RDB9)
  tRNA(Ser) + L-serine + ATP = L-seryl-tRNA(Ser) + AMP + diphosphate + H(+) [RHEA:12292]
  tRNA(Sec) + L-serine + ATP = L-seryl-tRNA(Sec) + AMP + diphosphate + H(+) [RHEA:42580]

Sub-pathway: selenocysteinyl-tRNA(Sec) from L-seryl-tRNA(Sec) (bacterial route)
Step 1 of 1: L-seryl-tRNA(Sec) selenium transferase (EC 2.9.1.1). Genes: selA (SAMN05428957_103222, A0A1G9RF04)
  L-seryl-tRNA(Sec) + selenophosphate + H(+) = L-selenocysteinyl-tRNA(Sec) + phosphate [RHEA:22728]
